molybdenum cofactor biosynthesis

Organism: Catharanthus roseus
Source: CroseusCyc enzyme list, placed on PMN pathways by enzyme name (computationally predicted pathway/genome database)

Identifier: PWY-6823
Pathway class: Molybdenum-Containing Cofactor Biosynthesis
Linked pathways: molybdopterin -> molybdenum cofactor biosynthesis
Evidence in the reference record: experimental

Summary (from the reference record of this pathway):
General Background The transition element molybdenum (Mo) has been long known as an essential micronutrient across the kingdoms of plants, animals, fungi and bacteria. However, molybdate itself is catalytically inactive and, with the exception of bacterial nitrogenase, needs to be activated through complexation by a special cofactor. There are several molybdenum cofactors, including molybdopterin (MPT), guanylyl molybdenum cofactor (MGD), cytidylyl molybdenum cofactor, or others [PMID 1587808]. The chemical nature and biosynthesis of molybdenum cofactors have been investigated in detail in bacteria [PMID 7836363, 8514783, 8514782, 1587808, 14761975] and plants [PMID 16669776, 16784786, 12147719, 16234918, 9421926]. All of the different cofactors are synthesized from molybdopterin (MPT). The variability of the molybdenum cofactors found in bacteria is achieved by the attachment of GMP, AMP, IMP, or CMP to the phosphate group of MPT. The MPT structure is conserved in all organisms and it has been demonstrated that its biosynthesis is preserved in bacteria and plants alike. It is produced from GTP via cyclic pyranopterin monophosphate (precursor Z) in two steps catalyzed by cyclic pyranopterin monophosphate synthase and molybdopterin synthase [PMID 7890743]. The small subunits of MPT synthases from different organisms (such as the bacterial MoaD protein) contain a double glycine motif at the C terminus. The free carboxylate group of the terminal glycine is activated by an accessory protein (MoeB in bacteria, MOCS3 in humans and Cnx5 in plants) to a carboxy-adenylate form, which is then sulfurylated by a sulfurase, resulting in a thiocarboxylate. Each small subunit in the complex donates the sulfur atom of the thiocarboxylate to cyclic pyranopterin monophosphate, resulting in formation of molybdopterin [PMID 11459846]. The insertion of Mo into molybdopterin, forming the biologically active prosthetic group, is catalyzed in eukaryotes by a multifunctional two-domain protein. The protein first activates molybdopterin to adenylyl-molybdopterin [PMID 15504727, 9341109, 11554796, 12590921, 10823911] and then inserts molybdate into the cofactor in a step that involves AMP cleavage [PMID 16636046, 15504727]. In a somewhat analogous manner, in Escherichia coli the MoeA protein mediates ligation of Mo to molybdopterin while the MogA protein enhances this process in an ATP-dependent manner [PMID 17198377]. The insertion of Mo coincides with the release of copper bound to the molybdopterin dithiolate sulfur [PMID 15306815] which seems to play a more stabilizing role of MPT-AMP than being actively involved in Mo insertion [PMID 16636046]. About This Pathway A difference between the prokaryotic and eukaryotic pathways occurs early in the pathway. In the bacterial pathway, the cysteine desulfurase (IscS) transfers a sulfur atom from L-cysteine directly to the small subunit of the MPT synthase, MoaD. In the eukaryotic pathway the sulfur from L-cysteine is first transferred to a cysteine desulfurylase (NFS1) [PMID 18650437], which transfers it to the sulfurylase domain of MOCS3. The latter transfers the sulfur to the small subunit of the molybdopterin synthase. Other differences between the two pathways are at the enzyme level. Some of the eukaryotic enzymes are fusion proteins with two functional domains, each catalyzing a different step in the pathway, while the bacterial proteins are single domain enzymes and catalyze only a single step.

Steps:
1. S-adenosyl-L-methionine + GTP + a reduced two electron carrier => (8S)-3',8-cyclo-7,8-dihydroguanosine 5'-triphosphate + L-methionine + 5'-deoxyadenosine + an oxidized electron carrier + H+ (EC 4.1.99.22; RXN-8340)
   enzyme: GTP 3',8'-cyclase, encoded by CRO_105624, CRO_105629, CRO_104928
2. (8S)-3',8-cyclo-7,8-dihydroguanosine 5'-triphosphate => cyclic pyranopterin phosphate + diphosphate (EC 4.6.1.17; RXN-17809)
   enzyme: cyclic pyranopterin monophosphate synthase, encoded by CRO_105624, CRO_105629
3. cyclic pyranopterin phosphate + 2 thiocarboxylated [small subunit of molybdopterin synthase] + H2O => molybdopterin + 2 small subunit of molybdopterin synthase + 3 H+ (EC 2.8.1.12; RXN-8342)
   enzyme: molybdopterin synthase, encoded by CRO_135891
   follows step 5
4. a small subunit of molybdopterin synthase + ATP + H+ => a carboxy-adenylated [small subunit of molybdopterin synthase] + diphosphate (EC 2.7.7.80; RXN-11361)
   enzyme: molybdopterin-synthase adenylyltransferase, encoded by CRO_138435
5. a carboxy-adenylated [small subunit of molybdopterin synthase] + a [molybdopterin synthase sulfurtransferase]-S-sulfanyl-L-cysteine + a reduced two electron carrier => a thiocarboxylated [small subunit of molybdopterin synthase] + a [molybdopterin synthase sulfurtransferase]-L-cysteine + AMP + an oxidized electron carrier + H+ (EC 2.8.1.11; RXN-12473)
   enzyme: molybdopterin synthase sulfurtransferase, encoded by CRO_138435
6. H+ + molybdopterin + ATP => adenylyl-molybdopterin + diphosphate (EC 2.7.7.75; RXN-8344)
   enzyme: molybdopterin adenylyltransferase, encoded by CRO_115365
   follows step 3
7. adenylyl-molybdopterin + molybdate + H+ => MoO2-molybdopterin cofactor + AMP + H2O (EC 2.10.1.1; RXN-8348)
   enzyme: molybdopterin molybdotransferase, encoded by CRO_115365
8. L-cysteine + an [L-cysteine desulfurase]-L-cysteine <=> L-alanine + an [L-cysteine desulfurase]-S-sulfanyl-L-cysteine (EC 2.8.1.7; RXN0-308)
   enzyme: L-cysteine:[protein cysteine] sulfurtransferase, encoded by CRO_123899, CRO_135934, CRO_114517, CRO_130547, CRO_130548, CRO_130555, CRO_139845

Genes (13): CRO_105624, CRO_105629, CRO_104928, CRO_135891, CRO_138435, CRO_115365, CRO_123899, CRO_135934, CRO_114517, CRO_130547, CRO_130548, CRO_130555, CRO_139845
